A KEGG organism pathway
Organism: Candidatus Amoebophilus asiaticus (Prokaryotes > Bacteria > Bacteroidota > Amoebophilus)
The steps and any description are KEGG's general ones. This genome's genes are matched to them by orthology.

Reactions
  di-trans,poly-cis-Undecaprenyl diphosphate => di-trans,poly-cis-Undecaprenyl phosphate. di-trans,poly-cis-Undecaprenyl diphosphate + H2O <=> di-trans,poly-cis-Undecaprenyl phosphate + Orthophosphate (R05627, EC 3.6.1.27). Catalysed by undecaprenyl-diphosphatase: Aasi_0568.

Name of this pathway: Teichoic acid biosynthesis - Candidatus Amoebophilus asiaticus
KEGG pathway aas00552
Class: Metabolism > Glycan biosynthesis and metabolism
